Lysine biosynthesis in Candidatus Dadabacteria bacterium

Genome GCA_014075295.1 (Other_Bacteria); 7 of 12 orthologous groups present.

- MetL1, Aspartate kinase (COG0527; EC 2.7.2.4): GKS04_04835 (QMU56704.1, 414 aa)
- Asd, Aspartate-semialdehyde dehydrogenase (COG0136; EC 1.2.1.11): GKS04_03795 (QMU56283.1, 333 aa)
- DapA, 4-hydroxy-tetrahydrodipicolinate synthase (COG0329; EC 4.3.3.7): GKS04_03800 (QMU56284.1, 295 aa)
- DapB, 4-hydroxy-tetrahydrodipicolinate reductase (COG0289; EC 1.17.1.8): GKS04_02625 (QMU56070.1, 260 aa)
- DapF, Diaminopimelate epimerase (COG0253; EC 5.1.1.7): GKS04_02225 (QMU55999.1, 290 aa)
- LysA, Diaminopimelate decarboxylase (COG0019; EC 4.1.1.20): GKS04_03305 (QMU56194.1, 431 aa)
- LysX, LysW-2-aminoadipate ligase (COG0189; EC 6.3.2.43): GKS04_03250 (QMU56183.1, 323 aa)
Not found in this genome: DapD (COG2171), AbgB (COG1473), ARO8 (COG1167), Lys2b (COG3320), Saccharopine reductase (COG1748)
